Organism: Solanum lycopersicum. Proteins placed by automatic annotation (unreviewed entries).

Member: alpha-1,3-mannosyl-glycoprotein 2-beta-N-acetylglucosaminyltransferase (EC 2.4.1.101). Genes: Solyc01g112245.1 (A0A3Q7EUW5)
  N(4)-(alpha-D-Man-(1->3)-[alpha-D-Man-(1->3)-[alpha-D-Man-(1->6)]-alpha-D-Man-(1->6)]-beta-D-Man-(1->4)-beta-D-GlcNAc-(1->4)-beta-D-GlcNAc)-L-asparaginyl-[protein] (N-glucan mannose isomer 5A1,2) + UDP-N-acetyl-alpha-D-glucosamine = N(4)-{beta-D-GlcNAc-(1->2)-alpha-D-Man-(1->3)-[alpha-D-Man-(1->3)-[alpha-D-Man-(1->6)]-alpha-D-Man-(1->6)]-beta-D-Man-(1->4)-beta-D-GlcNAc-(1->4)-beta-D-GlcNAc}-L-asparaginyl-[protein] + UDP + H(+) [RHEA:11456]
Member: alpha-1,6-mannosyl-glycoprotein 2-beta-N-acetylglucosaminyltransferase (EC 2.4.1.143). Genes: Solyc07g045470.2 (A0A3Q7H9X6)
  an N(4)-{beta-D-GlcNAc-(1->2)-alpha-D-Man-(1->3)-[alpha-D-Man-(1->6)]-beta-D-Man-(1->4)-beta-D-GlcNAc-(1->4)-beta-D-GlcNAc}-L-asparaginyl-[protein] + UDP-N-acetyl-alpha-D-glucosamine = N(4)-{beta-D-GlcNAc-(1->2)-alpha-D-Man-(1->3)-[beta-D-GlcNAc-(1->2)-alpha-D-Man-(1->6)]-beta-D-Man-(1->4)-beta-D-GlcNAc-(1->4)-beta-D-GlcNAc}-L-asparaginyl-[protein] + UDP + H(+) [RHEA:12941]
Member: UDP-N-acetylglucosamine--dolichyl-phosphate N-acetylglucosaminephosphotransferase (EC 2.7.8.15). Genes: LOC101256171 (A0A3Q7FYN9)
  a di-trans,poly-cis-dolichyl phosphate + UDP-N-acetyl-alpha-D-glucosamine = an N-acetyl-alpha-D-glucosaminyl-diphospho-di-trans,poly-cis-dolichol + UMP [RHEA:13289]
Member: peptidylprolyl isomerase (EC 5.2.1.8). Genes: Solyc04g082670.3 (A0A3Q7GCN2)
  [protein]-peptidylproline (omega=180) = [protein]-peptidylproline (omega=0) [RHEA:16237]
Member: protein-serine/threonine phosphatase (EC 3.1.3.16). Genes: Solyc05g053280.3 (A0A3Q7GPC8)
  O-phospho-L-seryl-[protein] + H2O = L-seryl-[protein] + phosphate [RHEA:20629]
  O-phospho-L-threonyl-[protein] + H2O = L-threonyl-[protein] + phosphate [RHEA:47004]
Member: dolichyl-diphosphooligosaccharide--protein glycotransferase (EC 2.4.99.18). Genes: LOC101259924 (A0A3Q7FQI8), LOC101256652 (A0A3Q7J3H2)
  a di-trans,poly-cis-dolichyl diphosphooligosaccharide + L-asparaginyl-[protein] = N(4)-(oligosaccharide-(1->4)-N-acetyl-beta-D-glucosaminyl-(1->4)-N-acetyl-beta-D-glucosaminyl)-L-asparaginyl-[protein] + a di-trans,poly-cis-dolichyl diphosphate + H(+) [RHEA:22980]
Member: GDP-Man:Man2GlcNAc2-PP-dolichol alpha-1,6-mannosyltransferase (EC 2.4.1.257); GDP-Man:Man1GlcNAc2-PP-dolichol alpha-1,3-mannosyltransferase (EC 2.4.1.132). Genes: Solyc06g082490.3 (A0A3Q7H212)
  an alpha-D-Man-(1->3)-beta-D-Man-(1->4)-beta-D-GlcNAc-(1->4)-alpha-D-GlcNAc-diphospho-di-trans,poly-cis-dolichol + GDP-alpha-D-mannose = an alpha-D-Man-(1->3)-[alpha-D-Man-(1->6)]-beta-D-Man-(1->4)-beta-D-GlcNAc-(1->4)-alpha-D-GlcNAc-diphospho-di-trans,poly-cis-dolichol + GDP + H(+) [RHEA:29519]
  a beta-D-Man-(1->4)-beta-D-GlcNAc-(1->4)-alpha-D-GlcNAc-diphospho-di-trans,poly-cis-dolichol + GDP-alpha-D-mannose = an alpha-D-Man-(1->3)-beta-D-Man-(1->4)-beta-D-GlcNAc-(1->4)-alpha-D-GlcNAc-diphospho-di-trans,poly-cis-dolichol + GDP + H(+) [RHEA:29515]
Member: GDP-Man:Man3GlcNAc2-PP-dolichol alpha-1,2-mannosyltransferase (EC 2.4.1.131). Genes: LOC101250940 (A0A3Q7IJQ6)
  an alpha-D-Man-(1->3)-[alpha-D-Man-(1->6)]-beta-D-Man-(1->4)-beta-D-GlcNAc-(1->4)-alpha-D-GlcNAc-diphospho-di-trans,poly-cis-dolichol + 2 GDP-alpha-D-mannose = an alpha-D-Man-(1->2)-alpha-D-Man-(1->2)-alpha-D-Man-(1->3)-[alpha-D-Man-(1->6)]-beta-D-Man-(1->4)-beta-D-GlcNAc-(1->4)-alpha-D-GlcNAc-diphospho-di-trans,poly-cis-dolichol + 2 GDP + 2 H(+) [RHEA:29523]
Member: NAD(P)H dehydrogenase (quinone) (EC 1.6.5.2); NADH:ubiquinone reductase (non-electrogenic) (EC 1.6.5.9); NADPH dehydrogenase (quinone) (EC 1.6.5.10). Genes: Solyc01g109410.3 (A0A3Q7EUP1)
  a quinone + NADH + H(+) = a quinol + NAD(+) [RHEA:46160]
  a quinone + NADPH + H(+) = a quinol + NADP(+) [RHEA:46164]
Member: ditrans,polycis-polyprenyl diphosphate synthase [(2E,6E)-farnesyl diphosphate specific] (EC 2.5.1.87). Genes: Solyc06g060810.3 (A0A3Q7GXI0)
  n isopentenyl diphosphate + (2E,6E)-farnesyl diphosphate = a di-trans,poly-cis-polyprenyl diphosphate + n diphosphate [RHEA:53008]
Other members. Genes: Solyc03g071520.1 (K4BHI2), Solyc08g083340.1 (K4CPX8), Solyc12g096440.1 (K4DHB7), Q8RW34, FUT13 (Q8VXF9), LOC101261146 (A0A3Q7E8A5), LOC101247658 (A0A3Q7EJJ3), Solyc01g089907.1 (A0A3Q7EJN4), Solyc01g104040.3 (A0A3Q7EQ66), LOC101261171 (A0A3Q7ETM3), Solyc01g108110.3 (A0A3Q7ETX9), LOC101250361 (A0A3Q7F1X7), LOC101245516 (A0A3Q7F905), LOC101264614 (A0A3Q7FQU6), LOC101265028 (A0A3Q7GHL8), LOC101255198 (A0A3Q7GNG0), LOC101265037 (A0A3Q7GWT5), LOC101255206 (A0A3Q7GX89), LOC101247727 (A0A3Q7GXY6), LOC101249076 (A0A3Q7H648), Solyc07g014700.3 (A0A3Q7H898), LOC101267427 (A0A3Q7HEB3), Solyc07g062590.3 (A0A3Q7HEC4), LOC101264537 (A0A3Q7HGQ6), LOC101245676 (A0A3Q7HHW3), LOC101250991 (A0A3Q7HHX7), LOC101264448 (A0A3Q7HN32), Solyc08g069060.3 (A0A3Q7HQ97), Solyc08g069065.1 (A0A3Q7HSD8), Solyc08g081920.3 (A0A3Q7HWI3), Solyc08g081925.1 (A0A3Q7HWJ6), Solyc07g018200.1 (A0A3Q7I2S1), Solyc07g044820.1 (A0A3Q7I6V1), LOC101254610 (A0A3Q7I831), LOC101262359 (A0A3Q7IAL2), LOC101251424 (A0A3Q7IH08), LOC101249433 (A0A3Q7J2T4), Solyc09g097830.3 (A0A3Q7J4M7), LOC101256831 (A0A3Q7JK16), LOC101260790 (A0A3Q7JM23)

Pathway: protein glycosylation (protein modification) in Solanum lycopersicum.
